ecModel_batch (Yeast-Species-GEMs, ec_Kluyveromyces_marxianus_GEM): Glycerolipid metabolism (part 1 of 5)
Organism: Kluyveromyces marxianus
572 reactions and 29 genes.

- 2-methylbutanal + H+ + NADPH => 2-methylbutanol + NADP(+) in the cytoplasm. aldehyde dehydrogenase (2-methylbutanol, NADP) (EC 1.1.1.-, 1.1.1.2), encoded by ADH7 [W0TGY9_KLUMD] or YPR1 [YDR368W] or ADH6 [YMR318C].
- acetaldehyde + H2O + NADP(+) => acetate + 2 H+ + NADPH in the cytoplasm. aldehyde dehydrogenase (acetaldehyde, NADP) (EC 1.2.1.4), encoded by ALD6 [YPL061W].
- H2O + indol-3-ylacetaldehyde + NADP(+) => 2 H+ + indole-3-acetate + NADPH in the cytoplasm. aldehyde dehydrogenase (indole-3-acetaldehyde, NADP) (EC 1.2.1.4), encoded by ALD6 [YPL061W].
- glycerol + NADP(+) => glycerone + H+ + NADPH in the cytoplasm. glycerol dehydrogenase (NADP-dependent) (EC 1.1.1.156), encoded by GCY1 [W0T947_KLUMD].
- ATP + glycerone => ADP + dihydroxyacetone phosphate + H+ in the cytoplasm. dihydroxyacetone kinase (EC 2.7.1.28, 2.7.1.29), encoded by DAK2 [W0TBQ4_KLUMD] or DAK1 [YML070W].
- H+ + NADPH + phenylacetaldehyde => 2-phenylethanol + NADP(+) in the cytoplasm. aldehyde dehydrogenase (2-phenylethanol, NADP) (EC 1.1.1.2), encoded by ADH7 [W0TGY9_KLUMD] or ADH6 [YMR318C].
- acetaldehyde + H2O + NAD => acetate + 2 H+ + NADH in the mitochondrion. aldehyde dehydrogenase (acetylaldehyde, NAD) (EC 1.2.1.5), encoded by ALD4 [YOR374W].
- acetaldehyde + H2O + NADP(+) => acetate + 2 H+ + NADPH in the mitochondrion. aldehyde dehydrogenase (acetylaldehyde, NADP) (EC 1.2.1.5), encoded by ALD5 [W0TCX8_KLUMD] or ALD4 [YOR374W].
- H2O + indol-3-ylacetaldehyde + NAD => 2 H+ + indole-3-acetate + NADH in the mitochondrion. aldehyde dehydrogenase (indole-3-acetaldehyde, NAD) (EC 1.2.1.5), encoded by ALD4 [YOR374W].
- H2O + indol-3-ylacetaldehyde + NADP(+) => 2 H+ + indole-3-acetate + NADPH in the mitochondrion. aldehyde dehydrogenase (indole-3-acetaldehyde, NADP) (EC 1.2.1.5), encoded by ALD5 [W0TCX8_KLUMD] or ALD4 [YOR374W].
- 3-methylbutanal + H+ + NADPH => isoamylol + NADP(+) in the cytoplasm. aldehyde dehydrogenase (isoamyl alcohol, NADP) (EC 1.1.1.2), encoded by ADH7 [W0TGY9_KLUMD] or ADH6 [YMR318C].
- H+ + isobutyraldehyde + NADPH => isobutanol + NADP(+) in the cytoplasm. aldehyde dehydrogenase (isobutyl alcohol, NADP) (EC 1.1.1.2), encoded by ADH7 [W0TGY9_KLUMD] or ADH6 [YMR318C].
- 4-aminobutanal + H2O + NAD => gamma-aminobutyrate + 2 H+ + NADH in the mitochondrion. Aminobutyraldehyde dehydrogenase (EC 1.2.1.5), encoded by ALD4 [YOR374W].
- palmitoyl-CoA + glycerol 3-phosphate => CoA + 1-acyl-sn-glycerol 3-phosphate (16:0) in the endoplasmic reticulum membrane. glycerol-3-phosphate acyltransferase (16:0), ER membrane (EC 2.3.1.15, 2.3.1.42), encoded by SCT1 [W0T7L9_KLUMD] or GPT2 [YKR067W].
- palmitoleoyl-CoA(4-) + 1-acyl-sn-glycerol 3-phosphate (16:0) => CoA + phosphatidate (1-16:0, 2-16:1) in the endoplasmic reticulum membrane. 1-acyl-sn-glycerol-3-phosphate acyltransferase (1-16:0, 2-16:1), ER membrane (EC 2.3.1.23, 2.3.1.51), encoded by ALE1 [W0TAY5_KLUMD].
- H2O + phosphatidate (1-16:0, 2-16:1) => phosphate + diglyceride (1-16:0, 2-16:1) in the endoplasmic reticulum membrane. PA phosphatase (1-16:0, 2-16:1), ER membrane (EC 3.1.3.4), encoded by PAH1 [W0T686_KLUMD].
- palmitoyl-CoA + diglyceride (1-16:0, 2-16:1) => CoA + triglyceride (1-16:0, 2-16:1, 3-16:0) in the endoplasmic reticulum membrane. diacylglycerol acyltransferase (1-16:0, 2-16:1, 3-16:0), ER membrane (EC 2.3.1.20, 2.3.1.22, 2.3.1.26), encoded by ARE1 [YCR048W] or ARE2 [W0T8N7_KLUMD] or DGA1 [W0T776_KLUMD].
- palmitoleoyl-CoA(4-) + diglyceride (1-16:0, 2-16:1) => CoA + triglyceride (1-16:0, 2-16:1, 3-16:1) in the endoplasmic reticulum membrane. diacylglycerol acyltransferase (1-16:0, 2-16:1, 3-16:1), ER membrane (EC 2.3.1.20, 2.3.1.22, 2.3.1.26), encoded by ARE1 [YCR048W] or ARE2 [W0T8N7_KLUMD] or DGA1 [W0T776_KLUMD].
- triglyceride (1-16:0, 2-16:1, 3-16:1) + 1-acylglycerophosphoethanolamine (16:0) => diglyceride (1-16:0, 2-16:1) + phosphatidylethanolamine (1-16:0, 2-16:1) in the endoplasmic reticulum membrane. PE (1-16:0, 2-16:1) diacylglycerol (1-16:0, 2-16:1) acyltransferase, ER membrane (reversible) (EC 2.3.1.158), encoded by LRO1 [W0TG07_KLUMD].
- stearoyl-CoA + diglyceride (1-16:0, 2-16:1) => CoA + triglyceride (1-16:0, 2-16:1, 3-18:0) in the endoplasmic reticulum membrane. diacylglycerol acyltransferase (1-16:0, 2-16:1, 3-18:0), ER membrane (EC 2.3.1.20, 2.3.1.22, 2.3.1.26), encoded by ARE1 [YCR048W] or ARE2 [W0T8N7_KLUMD] or DGA1 [W0T776_KLUMD].
- oleoyl-CoA + diglyceride (1-16:0, 2-16:1) => CoA + triglyceride (1-16:0, 2-16:1, 3-18:1) in the endoplasmic reticulum membrane. diacylglycerol acyltransferase (1-16:0, 2-16:1, 3-18:1), ER membrane (EC 2.3.1.20, 2.3.1.22, 2.3.1.26), encoded by ARE1 [YCR048W] or ARE2 [W0T8N7_KLUMD] or DGA1 [W0T776_KLUMD].
- triglyceride (1-16:0, 2-16:1, 3-18:1) + 1-acylglycerophosphoethanolamine (16:0) => diglyceride (1-16:0, 2-16:1) + phosphatidylethanolamine (1-16:0, 2-18:1) in the endoplasmic reticulum membrane. PE (1-16:0, 2-18:1) diacylglycerol (1-16:0, 2-16:1) acyltransferase, ER membrane (reversible) (EC 2.3.1.158), encoded by LRO1 [W0TG07_KLUMD].
- diglyceride (1-16:0, 2-16:1) + phosphatidylethanolamine (1-16:0, 2-16:1) => triglyceride (1-16:0, 2-16:1, 3-16:1) + 1-acylglycerophosphoethanolamine (16:0) in the endoplasmic reticulum membrane. PE (1-16:0, 2-16:1) diacylglycerol (1-16:0, 2-16:1) acyltransferase, ER membrane (EC 2.3.1.158), encoded by LRO1 [W0TG07_KLUMD].
- triglyceride (1-16:0, 2-16:1, 3-16:1) + 1-acylglycerophosphoethanolamine (16:1) => diglyceride (1-16:0, 2-16:1) + phosphatidylethanolamine (1-16:1, 2-16:1) in the endoplasmic reticulum membrane. PE (1-16:1, 2-16:1) diacylglycerol (1-16:0, 2-16:1) acyltransferase, ER membrane (reversible) (EC 2.3.1.158), encoded by LRO1 [W0TG07_KLUMD].
- diglyceride (1-16:0, 2-16:1) + phosphatidylethanolamine (1-16:1, 2-16:1) => triglyceride (1-16:0, 2-16:1, 3-16:1) + 1-acylglycerophosphoethanolamine (16:1) in the endoplasmic reticulum membrane. PE (1-16:1, 2-16:1) diacylglycerol (1-16:0, 2-16:1) acyltransferase, ER membrane (EC 2.3.1.158), encoded by LRO1 [W0TG07_KLUMD].
- triglyceride (1-16:0, 2-16:1, 3-16:1) + 1-acylglycerophosphoethanolamine (18:0) => diglyceride (1-16:0, 2-16:1) + phosphatidylethanolamine (1-18:0, 2-16:1) in the endoplasmic reticulum membrane. PE (1-18:0, 2-16:1) diacylglycerol (1-16:0, 2-16:1) acyltransferase, ER membrane (reversible) (EC 2.3.1.158), encoded by LRO1 [W0TG07_KLUMD].
- diglyceride (1-16:0, 2-16:1) + phosphatidylethanolamine (1-18:0, 2-16:1) => triglyceride (1-16:0, 2-16:1, 3-16:1) + 1-acylglycerophosphoethanolamine (18:0) in the endoplasmic reticulum membrane. PE (1-18:0, 2-16:1) diacylglycerol (1-16:0, 2-16:1) acyltransferase, ER membrane (EC 2.3.1.158), encoded by LRO1 [W0TG07_KLUMD].
- triglyceride (1-16:0, 2-16:1, 3-16:1) + 1-acylglycerophosphoethanolamine (18:1) => diglyceride (1-16:0, 2-16:1) + phosphatidylethanolamine (1-18:1, 2-16:1) in the endoplasmic reticulum membrane. PE (1-18:1, 2-16:1) diacylglycerol (1-16:0, 2-16:1) acyltransferase, ER membrane (reversible) (EC 2.3.1.158), encoded by LRO1 [W0TG07_KLUMD].
- diglyceride (1-16:0, 2-16:1) + phosphatidylethanolamine (1-18:1, 2-16:1) => triglyceride (1-16:0, 2-16:1, 3-16:1) + 1-acylglycerophosphoethanolamine (18:1) in the endoplasmic reticulum membrane. PE (1-18:1, 2-16:1) diacylglycerol (1-16:0, 2-16:1) acyltransferase, ER membrane (EC 2.3.1.158), encoded by LRO1 [W0TG07_KLUMD].
- triglyceride (1-16:0, 2-16:1, 3-16:1) + 1-acylglycerophosphocholine (16:0) => diglyceride (1-16:0, 2-16:1) + phosphatidylcholine (1-16:0, 2-16:1) in the endoplasmic reticulum membrane. PC (1-16:0, 2-16:1) diacylglycerol (1-16:0, 2-16:1) acyltransferase, ER membrane (reversible) (EC 2.3.1.158), encoded by LRO1 [W0TG07_KLUMD].
- diglyceride (1-16:0, 2-16:1) + phosphatidylethanolamine (1-16:0, 2-18:1) => triglyceride (1-16:0, 2-16:1, 3-18:1) + 1-acylglycerophosphoethanolamine (16:0) in the endoplasmic reticulum membrane. PE (1-16:0, 2-18:1) diacylglycerol (1-16:0, 2-16:1) acyltransferase, ER membrane (EC 2.3.1.158), encoded by LRO1 [W0TG07_KLUMD].
- triglyceride (1-16:0, 2-16:1, 3-18:1) + 1-acylglycerophosphoethanolamine (16:1) => diglyceride (1-16:0, 2-16:1) + phosphatidylethanolamine (1-16:1, 2-18:1) in the endoplasmic reticulum membrane. PE (1-16:1, 2-18:1) diacylglycerol (1-16:0, 2-16:1) acyltransferase, ER membrane (reversible) (EC 2.3.1.158), encoded by LRO1 [W0TG07_KLUMD].
- diglyceride (1-16:0, 2-16:1) + phosphatidylethanolamine (1-16:1, 2-18:1) => triglyceride (1-16:0, 2-16:1, 3-18:1) + 1-acylglycerophosphoethanolamine (16:1) in the endoplasmic reticulum membrane. PE (1-16:1, 2-18:1) diacylglycerol (1-16:0, 2-16:1) acyltransferase, ER membrane (EC 2.3.1.158), encoded by LRO1 [W0TG07_KLUMD].
- triglyceride (1-16:0, 2-16:1, 3-18:1) + 1-acylglycerophosphoethanolamine (18:0) => diglyceride (1-16:0, 2-16:1) + phosphatidylethanolamine (1-18:0, 2-18:1) in the endoplasmic reticulum membrane. PE (1-18:0, 2-18:1) diacylglycerol (1-16:0, 2-16:1) acyltransferase, ER membrane (reversible) (EC 2.3.1.158), encoded by LRO1 [W0TG07_KLUMD].
- diglyceride (1-16:0, 2-16:1) + phosphatidylethanolamine (1-18:0, 2-18:1) => triglyceride (1-16:0, 2-16:1, 3-18:1) + 1-acylglycerophosphoethanolamine (18:0) in the endoplasmic reticulum membrane. PE (1-18:0, 2-18:1) diacylglycerol (1-16:0, 2-16:1) acyltransferase, ER membrane (EC 2.3.1.158), encoded by LRO1 [W0TG07_KLUMD].
- triglyceride (1-16:0, 2-16:1, 3-18:1) + 1-acylglycerophosphoethanolamine (18:1) => diglyceride (1-16:0, 2-16:1) + phosphatidylethanolamine (1-18:1, 2-18:1) in the endoplasmic reticulum membrane. PE (1-18:1, 2-18:1) diacylglycerol (1-16:0, 2-16:1) acyltransferase, ER membrane (reversible) (EC 2.3.1.158), encoded by LRO1 [W0TG07_KLUMD].
- diglyceride (1-16:0, 2-16:1) + phosphatidylethanolamine (1-18:1, 2-18:1) => triglyceride (1-16:0, 2-16:1, 3-18:1) + 1-acylglycerophosphoethanolamine (18:1) in the endoplasmic reticulum membrane. PE (1-18:1, 2-18:1) diacylglycerol (1-16:0, 2-16:1) acyltransferase, ER membrane (EC 2.3.1.158), encoded by LRO1 [W0TG07_KLUMD].
- triglyceride (1-16:0, 2-16:1, 3-18:1) + 1-acylglycerophosphocholine (16:0) => diglyceride (1-16:0, 2-16:1) + phosphatidylcholine (1-16:0, 2-18:1) in the endoplasmic reticulum membrane. PC (1-16:0, 2-18:1) diacylglycerol (1-16:0, 2-16:1) acyltransferase, ER membrane (reversible) (EC 2.3.1.158), encoded by LRO1 [W0TG07_KLUMD].
- diglyceride (1-16:0, 2-16:1) + phosphatidylcholine (1-16:0, 2-16:1) => triglyceride (1-16:0, 2-16:1, 3-16:1) + 1-acylglycerophosphocholine (16:0) in the endoplasmic reticulum membrane. PC (1-16:0, 2-16:1) diacylglycerol (1-16:0, 2-16:1) acyltransferase, ER membrane (EC 2.3.1.158), encoded by LRO1 [W0TG07_KLUMD].
- triglyceride (1-16:0, 2-16:1, 3-16:1) + 1-acylglycerophosphocholine (16:1) => diglyceride (1-16:0, 2-16:1) + phosphatidylcholine (1-16:1, 2-16:1) in the endoplasmic reticulum membrane. PC (1-16:1, 2-16:1) diacylglycerol (1-16:0, 2-16:1) acyltransferase, ER membrane (reversible) (EC 2.3.1.158), encoded by LRO1 [W0TG07_KLUMD].
- diglyceride (1-16:0, 2-16:1) + phosphatidylcholine (1-16:1, 2-16:1) => triglyceride (1-16:0, 2-16:1, 3-16:1) + 1-acylglycerophosphocholine (16:1) in the endoplasmic reticulum membrane. PC (1-16:1, 2-16:1) diacylglycerol (1-16:0, 2-16:1) acyltransferase, ER membrane (EC 2.3.1.158), encoded by LRO1 [W0TG07_KLUMD].
- triglyceride (1-16:0, 2-16:1, 3-16:1) + 1-acylglycerophosphocholine (18:0) => diglyceride (1-16:0, 2-16:1) + phosphatidylcholine (1-18:0, 2-16:1) in the endoplasmic reticulum membrane. PC (1-18:0, 2-16:1) diacylglycerol (1-16:0, 2-16:1) acyltransferase, ER membrane (reversible) (EC 2.3.1.158), encoded by LRO1 [W0TG07_KLUMD].
- diglyceride (1-16:0, 2-16:1) + phosphatidylcholine (1-18:0, 2-16:1) => triglyceride (1-16:0, 2-16:1, 3-16:1) + 1-acylglycerophosphocholine (18:0) in the endoplasmic reticulum membrane. PC (1-18:0, 2-16:1) diacylglycerol (1-16:0, 2-16:1) acyltransferase, ER membrane (EC 2.3.1.158), encoded by LRO1 [W0TG07_KLUMD].
- triglyceride (1-16:0, 2-16:1, 3-16:1) + 1-acylglycerophosphocholine (18:1) => diglyceride (1-16:0, 2-16:1) + phosphatidylcholine (1-18:1, 2-16:1) in the endoplasmic reticulum membrane. PC (1-18:1, 2-16:1) diacylglycerol (1-16:0, 2-16:1) acyltransferase, ER membrane (reversible) (EC 2.3.1.158), encoded by LRO1 [W0TG07_KLUMD].
- diglyceride (1-16:0, 2-16:1) + phosphatidylcholine (1-18:1, 2-16:1) => triglyceride (1-16:0, 2-16:1, 3-16:1) + 1-acylglycerophosphocholine (18:1) in the endoplasmic reticulum membrane. PC (1-18:1, 2-16:1) diacylglycerol (1-16:0, 2-16:1) acyltransferase, ER membrane (EC 2.3.1.158), encoded by LRO1 [W0TG07_KLUMD].
- triglyceride (1-16:0, 2-16:1, 3-18:1) + 1-acylglycerophosphocholine (18:1) => diglyceride (1-16:0, 2-16:1) + phosphatidylcholine (1-18:1, 2-18:1) in the endoplasmic reticulum membrane. PC (1-18:1, 2-18:1) diacylglycerol (1-16:0, 2-16:1) acyltransferase, ER membrane (reversible) (EC 2.3.1.158), encoded by LRO1 [W0TG07_KLUMD].
- diglyceride (1-16:0, 2-16:1) + phosphatidylcholine (1-16:0, 2-18:1) => triglyceride (1-16:0, 2-16:1, 3-18:1) + 1-acylglycerophosphocholine (16:0) in the endoplasmic reticulum membrane. PC (1-16:0, 2-18:1) diacylglycerol (1-16:0, 2-16:1) acyltransferase, ER membrane (EC 2.3.1.158), encoded by LRO1 [W0TG07_KLUMD].
- triglyceride (1-16:0, 2-16:1, 3-18:1) + 1-acylglycerophosphocholine (16:1) => diglyceride (1-16:0, 2-16:1) + phosphatidylcholine (1-16:1, 2-18:1) in the endoplasmic reticulum membrane. PC (1-16:1, 2-18:1) diacylglycerol (1-16:0, 2-16:1) acyltransferase, ER membrane (reversible) (EC 2.3.1.158), encoded by LRO1 [W0TG07_KLUMD].
- diglyceride (1-16:0, 2-16:1) + phosphatidylcholine (1-16:1, 2-18:1) => triglyceride (1-16:0, 2-16:1, 3-18:1) + 1-acylglycerophosphocholine (16:1) in the endoplasmic reticulum membrane. PC (1-16:1, 2-18:1) diacylglycerol (1-16:0, 2-16:1) acyltransferase, ER membrane (EC 2.3.1.158), encoded by LRO1 [W0TG07_KLUMD].
- triglyceride (1-16:0, 2-16:1, 3-18:1) + 1-acylglycerophosphocholine (18:0) => diglyceride (1-16:0, 2-16:1) + phosphatidylcholine (1-18:0, 2-18:1) in the endoplasmic reticulum membrane. PC (1-18:0, 2-18:1) diacylglycerol (1-16:0, 2-16:1) acyltransferase, ER membrane (reversible) (EC 2.3.1.158), encoded by LRO1 [W0TG07_KLUMD].
- diglyceride (1-16:0, 2-16:1) + phosphatidylcholine (1-18:0, 2-18:1) => triglyceride (1-16:0, 2-16:1, 3-18:1) + 1-acylglycerophosphocholine (18:0) in the endoplasmic reticulum membrane. PC (1-18:0, 2-18:1) diacylglycerol (1-16:0, 2-16:1) acyltransferase, ER membrane (EC 2.3.1.158), encoded by LRO1 [W0TG07_KLUMD].
- triglyceride (1-16:1, 2-16:1, 3-16:1) + 1-acylglycerophosphocholine (18:0) => diglyceride (1-16:1, 2-16:1) + phosphatidylcholine (1-18:0, 2-16:1) in the endoplasmic reticulum membrane. PC (1-18:0, 2-16:1) diacylglycerol (1-16:1, 2-16:1) acyltransferase, ER membrane (reversible) (EC 2.3.1.158), encoded by LRO1 [W0TG07_KLUMD].
- palmitoyl-CoA + diglyceride (1-16:1, 2-16:1) => CoA + triglyceride (1-16:1, 2-16:1, 3-16:0) in the endoplasmic reticulum membrane. diacylglycerol acyltransferase (1-16:1, 2-16:1, 3-16:0), ER membrane (EC 2.3.1.20, 2.3.1.22, 2.3.1.26), encoded by ARE1 [YCR048W] or ARE2 [W0T8N7_KLUMD] or DGA1 [W0T776_KLUMD].
- palmitoleoyl-CoA(4-) + diglyceride (1-16:1, 2-16:1) => CoA + triglyceride (1-16:1, 2-16:1, 3-16:1) in the endoplasmic reticulum membrane. diacylglycerol acyltransferase (1-16:1, 2-16:1, 3-16:1), ER membrane (EC 2.3.1.20, 2.3.1.22, 2.3.1.26), encoded by ARE1 [YCR048W] or ARE2 [W0T8N7_KLUMD] or DGA1 [W0T776_KLUMD].
- triglyceride (1-16:1, 2-16:1, 3-16:1) + 1-acylglycerophosphoethanolamine (16:0) => diglyceride (1-16:1, 2-16:1) + phosphatidylethanolamine (1-16:0, 2-16:1) in the endoplasmic reticulum membrane. PE (1-16:0, 2-16:1) diacylglycerol (1-16:1, 2-16:1) acyltransferase, ER membrane (reversible) (EC 2.3.1.158), encoded by LRO1 [W0TG07_KLUMD].
- stearoyl-CoA + diglyceride (1-16:1, 2-16:1) => CoA + triglyceride (1-16:1, 2-16:1, 3-18:0) in the endoplasmic reticulum membrane. diacylglycerol acyltransferase (1-16:1, 2-16:1, 3-18:0), ER membrane (EC 2.3.1.20, 2.3.1.22, 2.3.1.26), encoded by ARE1 [YCR048W] or ARE2 [W0T8N7_KLUMD] or DGA1 [W0T776_KLUMD].
- oleoyl-CoA + diglyceride (1-16:1, 2-16:1) => CoA + triglyceride (1-16:1, 2-16:1, 3-18:1) in the endoplasmic reticulum membrane. diacylglycerol acyltransferase (1-16:1, 2-16:1, 3-18:1), ER membrane (EC 2.3.1.20, 2.3.1.22, 2.3.1.26), encoded by ARE1 [YCR048W] or ARE2 [W0T8N7_KLUMD] or DGA1 [W0T776_KLUMD].
- triglyceride (1-16:1, 2-16:1, 3-18:1) + 1-acylglycerophosphoethanolamine (16:0) => diglyceride (1-16:1, 2-16:1) + phosphatidylethanolamine (1-16:0, 2-18:1) in the endoplasmic reticulum membrane. PE (1-16:0, 2-18:1) diacylglycerol (1-16:1, 2-16:1) acyltransferase, ER membrane (reversible) (EC 2.3.1.158), encoded by LRO1 [W0TG07_KLUMD].
- diglyceride (1-16:1, 2-16:1) + phosphatidylethanolamine (1-16:0, 2-16:1) => triglyceride (1-16:1, 2-16:1, 3-16:1) + 1-acylglycerophosphoethanolamine (16:0) in the endoplasmic reticulum membrane. PE (1-16:0, 2-16:1) diacylglycerol (1-16:1, 2-16:1) acyltransferase, ER membrane (EC 2.3.1.158), encoded by LRO1 [W0TG07_KLUMD].
- triglyceride (1-16:1, 2-16:1, 3-16:1) + 1-acylglycerophosphoethanolamine (16:1) => diglyceride (1-16:1, 2-16:1) + phosphatidylethanolamine (1-16:1, 2-16:1) in the endoplasmic reticulum membrane. PE (1-16:1, 2-16:1) diacylglycerol (1-16:1, 2-16:1) acyltransferase, ER membrane (reversible) (EC 2.3.1.158), encoded by LRO1 [W0TG07_KLUMD].
- diglyceride (1-16:1, 2-16:1) + phosphatidylethanolamine (1-16:1, 2-16:1) => triglyceride (1-16:1, 2-16:1, 3-16:1) + 1-acylglycerophosphoethanolamine (16:1) in the endoplasmic reticulum membrane. PE (1-16:1, 2-16:1) diacylglycerol (1-16:1, 2-16:1) acyltransferase, ER membrane (EC 2.3.1.158), encoded by LRO1 [W0TG07_KLUMD].
- triglyceride (1-16:1, 2-16:1, 3-16:1) + 1-acylglycerophosphoethanolamine (18:0) => diglyceride (1-16:1, 2-16:1) + phosphatidylethanolamine (1-18:0, 2-16:1) in the endoplasmic reticulum membrane. PE (1-18:0, 2-16:1) diacylglycerol (1-16:1, 2-16:1) acyltransferase, ER membrane (reversible) (EC 2.3.1.158), encoded by LRO1 [W0TG07_KLUMD].
- diglyceride (1-16:1, 2-16:1) + phosphatidylethanolamine (1-18:0, 2-16:1) => triglyceride (1-16:1, 2-16:1, 3-16:1) + 1-acylglycerophosphoethanolamine (18:0) in the endoplasmic reticulum membrane. PE (1-18:0, 2-16:1) diacylglycerol (1-16:1, 2-16:1) acyltransferase, ER membrane (EC 2.3.1.158), encoded by LRO1 [W0TG07_KLUMD].
- triglyceride (1-16:1, 2-16:1, 3-16:1) + 1-acylglycerophosphoethanolamine (18:1) => diglyceride (1-16:1, 2-16:1) + phosphatidylethanolamine (1-18:1, 2-16:1) in the endoplasmic reticulum membrane. PE (1-18:1, 2-16:1) diacylglycerol (1-16:1, 2-16:1) acyltransferase, ER membrane (reversible) (EC 2.3.1.158), encoded by LRO1 [W0TG07_KLUMD].
- diglyceride (1-16:1, 2-16:1) + phosphatidylethanolamine (1-18:1, 2-16:1) => triglyceride (1-16:1, 2-16:1, 3-16:1) + 1-acylglycerophosphoethanolamine (18:1) in the endoplasmic reticulum membrane. PE (1-18:1, 2-16:1) diacylglycerol (1-16:1, 2-16:1) acyltransferase, ER membrane (EC 2.3.1.158), encoded by LRO1 [W0TG07_KLUMD].
- triglyceride (1-16:1, 2-16:1, 3-16:1) + 1-acylglycerophosphocholine (16:0) => diglyceride (1-16:1, 2-16:1) + phosphatidylcholine (1-16:0, 2-16:1) in the endoplasmic reticulum membrane. PC (1-16:0, 2-16:1) diacylglycerol (1-16:1, 2-16:1) acyltransferase, ER membrane (reversible) (EC 2.3.1.158), encoded by LRO1 [W0TG07_KLUMD].
- diglyceride (1-16:1, 2-16:1) + phosphatidylethanolamine (1-16:0, 2-18:1) => triglyceride (1-16:1, 2-16:1, 3-18:1) + 1-acylglycerophosphoethanolamine (16:0) in the endoplasmic reticulum membrane. PE (1-16:0, 2-18:1) diacylglycerol (1-16:1, 2-16:1) acyltransferase, ER membrane (EC 2.3.1.158), encoded by LRO1 [W0TG07_KLUMD].
- triglyceride (1-16:1, 2-16:1, 3-18:1) + 1-acylglycerophosphoethanolamine (16:1) => diglyceride (1-16:1, 2-16:1) + phosphatidylethanolamine (1-16:1, 2-18:1) in the endoplasmic reticulum membrane. PE (1-16:1, 2-18:1) diacylglycerol (1-16:1, 2-16:1) acyltransferase, ER membrane (reversible) (EC 2.3.1.158), encoded by LRO1 [W0TG07_KLUMD].
- diglyceride (1-16:1, 2-16:1) + phosphatidylethanolamine (1-16:1, 2-18:1) => triglyceride (1-16:1, 2-16:1, 3-18:1) + 1-acylglycerophosphoethanolamine (16:1) in the endoplasmic reticulum membrane. PE (1-16:1, 2-18:1) diacylglycerol (1-16:1, 2-16:1) acyltransferase, ER membrane (EC 2.3.1.158), encoded by LRO1 [W0TG07_KLUMD].
- triglyceride (1-16:1, 2-16:1, 3-18:1) + 1-acylglycerophosphoethanolamine (18:0) => diglyceride (1-16:1, 2-16:1) + phosphatidylethanolamine (1-18:0, 2-18:1) in the endoplasmic reticulum membrane. PE (1-18:0, 2-18:1) diacylglycerol (1-16:1, 2-16:1) acyltransferase, ER membrane (reversible) (EC 2.3.1.158), encoded by LRO1 [W0TG07_KLUMD].
- diglyceride (1-16:1, 2-16:1) + phosphatidylethanolamine (1-18:0, 2-18:1) => triglyceride (1-16:1, 2-16:1, 3-18:1) + 1-acylglycerophosphoethanolamine (18:0) in the endoplasmic reticulum membrane. PE (1-18:0, 2-18:1) diacylglycerol (1-16:1, 2-16:1) acyltransferase, ER membrane (EC 2.3.1.158), encoded by LRO1 [W0TG07_KLUMD].
- triglyceride (1-16:1, 2-16:1, 3-18:1) + 1-acylglycerophosphoethanolamine (18:1) => diglyceride (1-16:1, 2-16:1) + phosphatidylethanolamine (1-18:1, 2-18:1) in the endoplasmic reticulum membrane. PE (1-18:1, 2-18:1) diacylglycerol (1-16:1, 2-16:1) acyltransferase, ER membrane (reversible) (EC 2.3.1.158), encoded by LRO1 [W0TG07_KLUMD].
- diglyceride (1-16:1, 2-16:1) + phosphatidylethanolamine (1-18:1, 2-18:1) => triglyceride (1-16:1, 2-16:1, 3-18:1) + 1-acylglycerophosphoethanolamine (18:1) in the endoplasmic reticulum membrane. PE (1-18:1, 2-18:1) diacylglycerol (1-16:1, 2-16:1) acyltransferase, ER membrane (EC 2.3.1.158), encoded by LRO1 [W0TG07_KLUMD].
- triglyceride (1-16:1, 2-16:1, 3-18:1) + 1-acylglycerophosphocholine (16:0) => diglyceride (1-16:1, 2-16:1) + phosphatidylcholine (1-16:0, 2-18:1) in the endoplasmic reticulum membrane. PC (1-16:0, 2-18:1) diacylglycerol (1-16:1, 2-16:1) acyltransferase, ER membrane (reversible) (EC 2.3.1.158), encoded by LRO1 [W0TG07_KLUMD].
- diglyceride (1-16:1, 2-16:1) + phosphatidylcholine (1-16:0, 2-16:1) => triglyceride (1-16:1, 2-16:1, 3-16:1) + 1-acylglycerophosphocholine (16:0) in the endoplasmic reticulum membrane. PC (1-16:0, 2-16:1) diacylglycerol (1-16:1, 2-16:1) acyltransferase, ER membrane (EC 2.3.1.158), encoded by LRO1 [W0TG07_KLUMD].
- triglyceride (1-16:1, 2-16:1, 3-16:1) + 1-acylglycerophosphocholine (16:1) => diglyceride (1-16:1, 2-16:1) + phosphatidylcholine (1-16:1, 2-16:1) in the endoplasmic reticulum membrane. PC (1-16:1, 2-16:1) diacylglycerol (1-16:1, 2-16:1) acyltransferase, ER membrane (reversible) (EC 2.3.1.158), encoded by LRO1 [W0TG07_KLUMD].
- diglyceride (1-16:1, 2-16:1) + phosphatidylcholine (1-16:1, 2-16:1) => triglyceride (1-16:1, 2-16:1, 3-16:1) + 1-acylglycerophosphocholine (16:1) in the endoplasmic reticulum membrane. PC (1-16:1, 2-16:1) diacylglycerol (1-16:1, 2-16:1) acyltransferase, ER membrane (EC 2.3.1.158), encoded by LRO1 [W0TG07_KLUMD].
- triglyceride (1-16:1, 2-16:1, 3-16:1) + 1-acylglycerophosphocholine (18:1) => diglyceride (1-16:1, 2-16:1) + phosphatidylcholine (1-18:1, 2-16:1) in the endoplasmic reticulum membrane. PC (1-18:1, 2-16:1) diacylglycerol (1-16:1, 2-16:1) acyltransferase, ER membrane (reversible) (EC 2.3.1.158), encoded by LRO1 [W0TG07_KLUMD].
- diglyceride (1-16:1, 2-16:1) + phosphatidylcholine (1-18:0, 2-16:1) => triglyceride (1-16:1, 2-16:1, 3-16:1) + 1-acylglycerophosphocholine (18:0) in the endoplasmic reticulum membrane. PC (1-18:0, 2-16:1) diacylglycerol (1-16:1, 2-16:1) acyltransferase, ER membrane (EC 2.3.1.158), encoded by LRO1 [W0TG07_KLUMD].
- triglyceride (1-16:1, 2-16:1, 3-18:1) + 1-acylglycerophosphocholine (18:0) => diglyceride (1-16:1, 2-16:1) + phosphatidylcholine (1-18:0, 2-18:1) in the endoplasmic reticulum membrane. PC (1-18:0, 2-18:1) diacylglycerol (1-16:1, 2-16:1) acyltransferase, ER membrane (reversible) (EC 2.3.1.158), encoded by LRO1 [W0TG07_KLUMD].
- diglyceride (1-16:1, 2-16:1) + phosphatidylcholine (1-18:1, 2-16:1) => triglyceride (1-16:1, 2-16:1, 3-16:1) + 1-acylglycerophosphocholine (18:1) in the endoplasmic reticulum membrane. PC (1-18:1, 2-16:1) diacylglycerol (1-16:1, 2-16:1) acyltransferase, ER membrane (EC 2.3.1.158), encoded by LRO1 [W0TG07_KLUMD].
- triglyceride (1-16:1, 2-16:1, 3-18:1) + 1-acylglycerophosphocholine (18:1) => diglyceride (1-16:1, 2-16:1) + phosphatidylcholine (1-18:1, 2-18:1) in the endoplasmic reticulum membrane. PC (1-18:1, 2-18:1) diacylglycerol (1-16:1, 2-16:1) acyltransferase, ER membrane (reversible) (EC 2.3.1.158), encoded by LRO1 [W0TG07_KLUMD].
- diglyceride (1-16:1, 2-16:1) + phosphatidylcholine (1-16:0, 2-18:1) => triglyceride (1-16:1, 2-16:1, 3-18:1) + 1-acylglycerophosphocholine (16:0) in the endoplasmic reticulum membrane. PC (1-16:0, 2-18:1) diacylglycerol (1-16:1, 2-16:1) acyltransferase, ER membrane (EC 2.3.1.158), encoded by LRO1 [W0TG07_KLUMD].
- triglyceride (1-16:1, 2-16:1, 3-18:1) + 1-acylglycerophosphocholine (16:1) => diglyceride (1-16:1, 2-16:1) + phosphatidylcholine (1-16:1, 2-18:1) in the endoplasmic reticulum membrane. PC (1-16:1, 2-18:1) diacylglycerol (1-16:1, 2-16:1) acyltransferase, ER membrane (reversible) (EC 2.3.1.158), encoded by LRO1 [W0TG07_KLUMD].
- diglyceride (1-16:1, 2-16:1) + phosphatidylcholine (1-16:1, 2-18:1) => triglyceride (1-16:1, 2-16:1, 3-18:1) + 1-acylglycerophosphocholine (16:1) in the endoplasmic reticulum membrane. PC (1-16:1, 2-18:1) diacylglycerol (1-16:1, 2-16:1) acyltransferase, ER membrane (EC 2.3.1.158), encoded by LRO1 [W0TG07_KLUMD].
- triglyceride (1-18:0, 2-16:1, 3-16:1) + 1-acylglycerophosphocholine (16:1) => diglyceride (1-18:0, 2-16:1) + phosphatidylcholine (1-16:1, 2-16:1) in the endoplasmic reticulum membrane. PC (1-16:1, 2-16:1) diacylglycerol (1-18:0, 2-16:1) acyltransferase, ER membrane (reversible) (EC 2.3.1.158), encoded by LRO1 [W0TG07_KLUMD].
- palmitoyl-CoA + diglyceride (1-18:0, 2-16:1) => CoA + triglyceride (1-18:0, 2-16:1, 3-16:0) in the endoplasmic reticulum membrane. diacylglycerol acyltransferase (1-18:0, 2-16:1, 3-16:0), ER membrane (EC 2.3.1.20, 2.3.1.22, 2.3.1.26), encoded by ARE1 [YCR048W] or ARE2 [W0T8N7_KLUMD] or DGA1 [W0T776_KLUMD].
- palmitoleoyl-CoA(4-) + diglyceride (1-18:0, 2-16:1) => CoA + triglyceride (1-18:0, 2-16:1, 3-16:1) in the endoplasmic reticulum membrane. diacylglycerol acyltransferase (1-18:0, 2-16:1, 3-16:1), ER membrane (EC 2.3.1.20, 2.3.1.22, 2.3.1.26), encoded by ARE1 [YCR048W] or ARE2 [W0T8N7_KLUMD] or DGA1 [W0T776_KLUMD].
- triglyceride (1-18:0, 2-16:1, 3-16:1) + 1-acylglycerophosphoethanolamine (16:0) => diglyceride (1-18:0, 2-16:1) + phosphatidylethanolamine (1-16:0, 2-16:1) in the endoplasmic reticulum membrane. PE (1-16:0, 2-16:1) diacylglycerol (1-18:0, 2-16:1) acyltransferase, ER membrane (reversible) (EC 2.3.1.158), encoded by LRO1 [W0TG07_KLUMD].
- stearoyl-CoA + diglyceride (1-18:0, 2-16:1) => CoA + triglyceride (1-18:0, 2-16:1, 3-18:0) in the endoplasmic reticulum membrane. diacylglycerol acyltransferase (1-18:0, 2-16:1, 3-18:0), ER membrane (EC 2.3.1.20, 2.3.1.22, 2.3.1.26), encoded by ARE1 [YCR048W] or ARE2 [W0T8N7_KLUMD] or DGA1 [W0T776_KLUMD].
- oleoyl-CoA + diglyceride (1-18:0, 2-16:1) => CoA + triglyceride (1-18:0, 2-16:1, 3-18:1) in the endoplasmic reticulum membrane. diacylglycerol acyltransferase (1-18:0, 2-16:1, 3-18:1), ER membrane (EC 2.3.1.20, 2.3.1.22, 2.3.1.26), encoded by ARE1 [YCR048W] or ARE2 [W0T8N7_KLUMD] or DGA1 [W0T776_KLUMD].
- triglyceride (1-18:0, 2-16:1, 3-18:1) + 1-acylglycerophosphoethanolamine (16:0) => diglyceride (1-18:0, 2-16:1) + phosphatidylethanolamine (1-16:0, 2-18:1) in the endoplasmic reticulum membrane. PE (1-16:0, 2-18:1) diacylglycerol (1-18:0, 2-16:1) acyltransferase, ER membrane (reversible) (EC 2.3.1.158), encoded by LRO1 [W0TG07_KLUMD].
- diglyceride (1-18:0, 2-16:1) + phosphatidylethanolamine (1-16:0, 2-16:1) => triglyceride (1-18:0, 2-16:1, 3-16:1) + 1-acylglycerophosphoethanolamine (16:0) in the endoplasmic reticulum membrane. PE (1-16:0, 2-16:1) diacylglycerol (1-18:0, 2-16:1) acyltransferase, ER membrane (EC 2.3.1.158), encoded by LRO1 [W0TG07_KLUMD].
- triglyceride (1-18:0, 2-16:1, 3-16:1) + 1-acylglycerophosphoethanolamine (16:1) => diglyceride (1-18:0, 2-16:1) + phosphatidylethanolamine (1-16:1, 2-16:1) in the endoplasmic reticulum membrane. PE (1-16:1, 2-16:1) diacylglycerol (1-18:0, 2-16:1) acyltransferase, ER membrane (reversible) (EC 2.3.1.158), encoded by LRO1 [W0TG07_KLUMD].
- diglyceride (1-18:0, 2-16:1) + phosphatidylethanolamine (1-16:1, 2-16:1) => triglyceride (1-18:0, 2-16:1, 3-16:1) + 1-acylglycerophosphoethanolamine (16:1) in the endoplasmic reticulum membrane. PE (1-16:1, 2-16:1) diacylglycerol (1-18:0, 2-16:1) acyltransferase, ER membrane (EC 2.3.1.158), encoded by LRO1 [W0TG07_KLUMD].
- triglyceride (1-18:0, 2-16:1, 3-16:1) + 1-acylglycerophosphoethanolamine (18:0) => diglyceride (1-18:0, 2-16:1) + phosphatidylethanolamine (1-18:0, 2-16:1) in the endoplasmic reticulum membrane. PE (1-18:0, 2-16:1) diacylglycerol (1-18:0, 2-16:1) acyltransferase, ER membrane (reversible) (EC 2.3.1.158), encoded by LRO1 [W0TG07_KLUMD].
- diglyceride (1-18:0, 2-16:1) + phosphatidylethanolamine (1-18:0, 2-16:1) => triglyceride (1-18:0, 2-16:1, 3-16:1) + 1-acylglycerophosphoethanolamine (18:0) in the endoplasmic reticulum membrane. PE (1-18:0, 2-16:1) diacylglycerol (1-18:0, 2-16:1) acyltransferase, ER membrane (EC 2.3.1.158), encoded by LRO1 [W0TG07_KLUMD].
- triglyceride (1-18:0, 2-16:1, 3-16:1) + 1-acylglycerophosphoethanolamine (18:1) => diglyceride (1-18:0, 2-16:1) + phosphatidylethanolamine (1-18:1, 2-16:1) in the endoplasmic reticulum membrane. PE (1-18:1, 2-16:1) diacylglycerol (1-18:0, 2-16:1) acyltransferase, ER membrane (reversible) (EC 2.3.1.158), encoded by LRO1 [W0TG07_KLUMD].
- diglyceride (1-18:0, 2-16:1) + phosphatidylethanolamine (1-18:1, 2-16:1) => triglyceride (1-18:0, 2-16:1, 3-16:1) + 1-acylglycerophosphoethanolamine (18:1) in the endoplasmic reticulum membrane. PE (1-18:1, 2-16:1) diacylglycerol (1-18:0, 2-16:1) acyltransferase, ER membrane (EC 2.3.1.158), encoded by LRO1 [W0TG07_KLUMD].
- triglyceride (1-18:0, 2-16:1, 3-16:1) + 1-acylglycerophosphocholine (16:0) => diglyceride (1-18:0, 2-16:1) + phosphatidylcholine (1-16:0, 2-16:1) in the endoplasmic reticulum membrane. PC (1-16:0, 2-16:1) diacylglycerol (1-18:0, 2-16:1) acyltransferase, ER membrane (reversible) (EC 2.3.1.158), encoded by LRO1 [W0TG07_KLUMD].
- diglyceride (1-18:0, 2-16:1) + phosphatidylethanolamine (1-16:0, 2-18:1) => triglyceride (1-18:0, 2-16:1, 3-18:1) + 1-acylglycerophosphoethanolamine (16:0) in the endoplasmic reticulum membrane. PE (1-16:0, 2-18:1) diacylglycerol (1-18:0, 2-16:1) acyltransferase, ER membrane (EC 2.3.1.158), encoded by LRO1 [W0TG07_KLUMD].
- triglyceride (1-18:0, 2-16:1, 3-18:1) + 1-acylglycerophosphoethanolamine (16:1) => diglyceride (1-18:0, 2-16:1) + phosphatidylethanolamine (1-16:1, 2-18:1) in the endoplasmic reticulum membrane. PE (1-16:1, 2-18:1) diacylglycerol (1-18:0, 2-16:1) acyltransferase, ER membrane (reversible) (EC 2.3.1.158), encoded by LRO1 [W0TG07_KLUMD].
- diglyceride (1-18:0, 2-16:1) + phosphatidylethanolamine (1-16:1, 2-18:1) => triglyceride (1-18:0, 2-16:1, 3-18:1) + 1-acylglycerophosphoethanolamine (16:1) in the endoplasmic reticulum membrane. PE (1-16:1, 2-18:1) diacylglycerol (1-18:0, 2-16:1) acyltransferase, ER membrane (EC 2.3.1.158), encoded by LRO1 [W0TG07_KLUMD].
- triglyceride (1-18:0, 2-16:1, 3-18:1) + 1-acylglycerophosphoethanolamine (18:0) => diglyceride (1-18:0, 2-16:1) + phosphatidylethanolamine (1-18:0, 2-18:1) in the endoplasmic reticulum membrane. PE (1-18:0, 2-18:1) diacylglycerol (1-18:0, 2-16:1) acyltransferase, ER membrane (reversible) (EC 2.3.1.158), encoded by LRO1 [W0TG07_KLUMD].
- diglyceride (1-18:0, 2-16:1) + phosphatidylethanolamine (1-18:0, 2-18:1) => triglyceride (1-18:0, 2-16:1, 3-18:1) + 1-acylglycerophosphoethanolamine (18:0) in the endoplasmic reticulum membrane. PE (1-18:0, 2-18:1) diacylglycerol (1-18:0, 2-16:1) acyltransferase, ER membrane (EC 2.3.1.158), encoded by LRO1 [W0TG07_KLUMD].
- triglyceride (1-18:0, 2-16:1, 3-18:1) + 1-acylglycerophosphoethanolamine (18:1) => diglyceride (1-18:0, 2-16:1) + phosphatidylethanolamine (1-18:1, 2-18:1) in the endoplasmic reticulum membrane. PE (1-18:1, 2-18:1) diacylglycerol (1-18:0, 2-16:1) acyltransferase, ER membrane (reversible) (EC 2.3.1.158), encoded by LRO1 [W0TG07_KLUMD].
- diglyceride (1-18:0, 2-16:1) + phosphatidylethanolamine (1-18:1, 2-18:1) => triglyceride (1-18:0, 2-16:1, 3-18:1) + 1-acylglycerophosphoethanolamine (18:1) in the endoplasmic reticulum membrane. PE (1-18:1, 2-18:1) diacylglycerol (1-18:0, 2-16:1) acyltransferase, ER membrane (EC 2.3.1.158), encoded by LRO1 [W0TG07_KLUMD].